L-proline biosynthesis in Roseibium album

Class: Amino-acid biosynthesis. Proteins placed by automatic annotation (unreviewed entries).

Sub-pathway: L-glutamate 5-semialdehyde from L-glutamate
Step 1 of 2: glutamate 5-kinase (EC 2.7.2.11). Genes: proB (LA5096_01845, A0A0M6ZFH3)
  L-glutamate + ATP = L-glutamyl 5-phosphate + ADP [RHEA:14877]
Step 2 of 2: glutamate-5-semialdehyde dehydrogenase (EC 1.2.1.41). Genes: proA_1 (LA5096_01846, A0A0M6ZHD3)
  L-glutamate 5-semialdehyde + phosphate + NADP(+) = L-glutamyl 5-phosphate + NADPH + H(+) [RHEA:19541]

Sub-pathway: L-proline from L-glutamate 5-semialdehyde
Step 1 of 1: pyrroline-5-carboxylate reductase (EC 1.5.1.2). Genes: proC_2 (LA5096_05172, A0A0M6ZD06)
  L-proline + NAD(+) = (S)-1-pyrroline-5-carboxylate + NADH + 2 H(+) [RHEA:14105]
  L-proline + NADP(+) = (S)-1-pyrroline-5-carboxylate + NADPH + 2 H(+) [RHEA:14109]
